Organism: Methylophaga thiooxydans DMS010. Proteins placed by automatic annotation (unreviewed entries).

Sub-pathway: L-tryptophan from chorismate
Step 1 of 5: anthranilate synthase (EC 4.1.3.27). Genes: trpE (MDMS009_170, C0N1V3)
  chorismate + L-glutamine = anthranilate + pyruvate + L-glutamate + H(+) [RHEA:21732]
Step 2 of 5: anthranilate phosphoribosyltransferase (EC 2.4.2.18). Genes: trpD (MDMS009_278, C0N1V1)
  N-(5-phospho-beta-D-ribosyl)anthranilate + diphosphate = 5-phospho-alpha-D-ribose 1-diphosphate + anthranilate [RHEA:11768]
Step 3 of 5: phosphoribosylanthranilate isomerase (EC 5.3.1.24). Genes: trpF (MDMS009_2402, C0N873)
  N-(5-phospho-beta-D-ribosyl)anthranilate = 1-(2-carboxyphenylamino)-1-deoxy-D-ribulose 5-phosphate [RHEA:21540]
Step 4 of 5: indole-3-glycerol-phosphate synthase (EC 4.1.1.48). Genes: trpC (MDMS009_250, C0N1V0)
  1-(2-carboxyphenylamino)-1-deoxy-D-ribulose 5-phosphate + H(+) = (1S,2R)-1-C-(indol-3-yl)glycerol 3-phosphate + CO2 + H2O [RHEA:23476]
Step 5 of 5: tryptophan synthase (EC 4.2.1.20). Genes: trpA (MDMS009_2398, C0N871), trpB (MDMS009_2401, C0N872)
  (1S,2R)-1-C-(indol-3-yl)glycerol 3-phosphate + L-serine = D-glyceraldehyde 3-phosphate + L-tryptophan + H2O [RHEA:10532]

Pathway: L-tryptophan biosynthesis (amino-acid biosynthesis) in Methylophaga thiooxydans DMS010.
